L-tryptophan biosynthesis in Vibrio ruber DSM 16370

Class: Amino-acid biosynthesis. Proteins placed by automatic annotation (unreviewed entries).

Sub-pathway: L-tryptophan from chorismate
Step 1 of 5: anthranilate synthase (EC 4.1.3.27). Genes: trpE (VR7878_01895, A0A1R4LJ99)
  chorismate + L-glutamine = anthranilate + pyruvate + L-glutamate + H(+) [RHEA:21732]
Step 2 of 5: anthranilate phosphoribosyltransferase (EC 2.4.2.18). Genes: trpGD (VR7878_01893, A0A1R4LJJ2)
  N-(5-phospho-beta-D-ribosyl)anthranilate + diphosphate = 5-phospho-alpha-D-ribose 1-diphosphate + anthranilate [RHEA:11768]
Step 4 of 5: indole-3-glycerol-phosphate synthase (EC 4.1.1.48); phosphoribosylanthranilate isomerase (EC 5.3.1.24). Genes: trpC (VR7878_01892, A0A1R4LJA8)
  1-(2-carboxyphenylamino)-1-deoxy-D-ribulose 5-phosphate + H(+) = (1S,2R)-1-C-(indol-3-yl)glycerol 3-phosphate + CO2 + H2O [RHEA:23476]
  N-(5-phospho-beta-D-ribosyl)anthranilate = 1-(2-carboxyphenylamino)-1-deoxy-D-ribulose 5-phosphate [RHEA:21540]
Step 5 of 5: tryptophan synthase (EC 4.2.1.20). Genes: trpA (VR7878_01890, A0A1R4LJ91), trpB (VR7878_01891, A0A1R4LK67)
  (1S,2R)-1-C-(indol-3-yl)glycerol 3-phosphate + L-serine = D-glyceraldehyde 3-phosphate + L-tryptophan + H2O [RHEA:10532]
